One subsystem of EMBL GEMs Mycobacterium koreense KCTC 19819, a genome-scale metabolic model of Mycobacterium koreense KCTC 19819: 17 reactions and 16 genes.
The model file names no subsystems; reactions are grouped by the subsystem or pathway that their identifiers have in BiGG, VMH, KEGG or MetaCyc, so a group may be only a fragment of its pathway.

1. 3-hydroxyisobutyryl-CoA hydrolase, EC 3.1.2.4
   H2O + (S)-3-Hydroxyisobutyryl-CoA → CoA + H+ + 3-Hydroxy-2-methylpropanoate  (cytosol)
   Genes: WP_069392277.1

2. 3-hydroxyisobutyrate dehydrogenase, EC 1.1.1.35
   NAD+ + 3-Hydroxy-2-methylpropanoate → H+ + NADH + (S)-Methylmalonate semialdehyde  (cytosol)
   Genes: WP_069392744.1

3. Acetolactate synthase, EC 2.2.1.6
   H+ + 2 Pyruvate → (S)-2-Acetolactate + CO2  (cytosol)
   Genes: (WP_069391507.1 and WP_085304484.1) or (WP_085304484.1 and WP_085304485.1)

4. Acyl CoA dehydrogenase  isobutyryl CoA, EC 1.3.99.2
   O2 + 2 Isobutyryl-CoA → 2 H2O + 2 2-Methylprop-2-enoyl-CoA  (cytosol)
   Genes: WP_085302929.1 or WP_085304362.1

5. Dihydroxy-acid dehydratase (2,3-dihydroxy-3-methylbutanoate), EC 4.2.1.9
   (R)-2,3-Dihydroxy-3-methylbutanoate → 3-Methyl-2-oxobutanoate + H2O  (cytosol)
   Genes: WP_069393654.1 or WP_085303977.1

6. 2-isopropylmalate synthase, EC 2.3.3.13
   3-Methyl-2-oxobutanoate + Acetyl-CoA + H2O → 3-Carboxy-3-hydroxy-4-methylpentanoate + CoA + H+  (cytosol)
   Genes: WP_085304876.1

7. 2-isopropylmalate hydratase, EC 4.2.1.33
   2-Isopropylmaleate + H2O ⇌ 3-Carboxy-3-hydroxy-4-methylpentanoate  (cytosol)
   Genes: WP_085304475.1 and WP_085304476.1

8. Valine transaminase, EC 2.6.1.6
   2-Oxoglutarate + L-Valine ⇌ 3-Methyl-2-oxobutanoate + L-Glutamate  (cytosol)
   Genes: WP_069393545.1

9. Isoleucine transaminase, EC 2.6.1.42
   2-Oxoglutarate + L-Isoleucine ⇌ (S)-3-Methyl-2-oxopentanoate + L-Glutamate  (cytosol)
   Genes: WP_069393545.1

10. Leucine transaminase, EC 2.6.1.67
   2-Oxoglutarate + L-Leucine ⇌ 4-Methyl-2-oxopentanoate + L-Glutamate  (cytosol)
   Genes: WP_069393545.1

11. 3-isopropylmalate dehydrogenase, EC 1.1.1.85
   3-Carboxy-2-hydroxy-4-methylpentanoate + NAD+ → 3-Carboxy-4-methyl-2-oxopentanoate + H+ + NADH  (cytosol)
   Genes: WP_085304480.1

12. 2-Oxo-4-methyl-3-carboxypentanoate decarboxylation, EC 1.1.1.85
   3-Carboxy-4-methyl-2-oxopentanoate + H+ → 4-Methyl-2-oxopentanoate + CO2  (cytosol)
   Genes: none (spontaneous)

13. 3-isopropylmalate dehydratase, EC 4.2.1.33
   3-Carboxy-2-hydroxy-4-methylpentanoate ⇌ 2-Isopropylmaleate + H2O  (cytosol)
   Genes: WP_085304475.1 and WP_085304476.1

14. L-threonine deaminase, EC 4.3.1.19
   L-Threonine → 2-Oxobutanoate + Ammonium  (cytosol)
   Genes: WP_085301772.1

15. 2-aceto-2-hydroxybutanoate synthase, EC 2.2.1.6
   2-Oxobutanoate + H+ + Pyruvate → (S)-2-Aceto-2-hydroxybutanoate + CO2  (cytosol)

16. Ketol-acid reductoisomerase (2-Acetolactate), EC 1.1.1.86
   (S)-2-Aceto-2-hydroxybutanoate + H+ + NADPH ⇌ (R)-2,3-Dihydroxy-3-methylpentanoate + NADP+  (cytosol)
   Genes: WP_085304483.1

17. Dihydroxy-acid dehydratase (2,3-dihydroxy-3-methylpentanoate), EC 4.2.1.9
   (R)-2,3-Dihydroxy-3-methylpentanoate → (S)-3-Methyl-2-oxopentanoate + H2O  (cytosol)
   Genes: WP_069393654.1

Genes: WP_069392277.1, WP_069391507.1, WP_085304484.1, WP_085304485.1, WP_085302929.1, WP_085304362.1, WP_069393654.1, WP_085303977.1, WP_069392744.1, WP_069393545.1, WP_085304480.1, WP_085304475.1, WP_085304476.1, WP_085304876.1, WP_085304483.1, WP_085301772.1

Subsystem: Valine, leucine, and isoleucine metabolism